Pathway: Peroxisome - Clostridium pasteurianum DSM 525 = ATCC 6013
KEGG pathway cpae04146
Organism: Clostridium pasteurianum DSM 525 = ATCC 6013 (Prokaryotes > Bacteria > Clostridia > Clostridium)
Derived from the reference map by orthology, which does not show that the pathway is active here.
Class: Cellular Processes > Transport and catabolism

Peroxisomes are essential organelles that play a key role in redox signalling and lipid homeostasis. They contribute to many crucial metabolic processes such as fatty acid oxidation, biosynthesis of ether lipids and free radical detoxification. The biogenesis of peroxisomes starts with the early peroxins PEX3, PEX16 and PEX19 and proceeds via several steps. The import of membrane proteins into peroxisomes needs PEX19 for recognition, targeting and insertion via docking at PEX3. Matrix proteins in the cytosol are recognized by peroxisomal targeting signals (PTS) and transported to the docking complex at the peroxisomal membrane. Peroxisomes' deficiencies lead to severe and often fatal inherited peroxisomal disorders (PD). PDs are usually classified in two groups. The first group is disorders of peroxisome biogenesis which include Zellweger syndrome, and the second group is single peroxisomal enzyme deficiencies.

## Genes
- CPAST_c00760: NUDIX family hydrolase [K03426; EC 3.6.1.22]
- CPAST_c15810: Cu/Zn superoxide dismutase [K04565; EC 1.15.1.1]
